# Protein biosynthesis > ribosome biogenesis > rRNA biosynthesis > ITS1 rRNA removal

Organism: Secale cereale
Source: MapMan bin assignment (PLAZA 5.0)

Protein biosynthesis > ribosome biogenesis > rRNA biosynthesis > ITS1 rRNA removal > assembly factor (BRX1) (4):
GWHGASIY011001 GWHGASIY010996 GWHGASIY031952 GWHGASIY031951

Protein biosynthesis > ribosome biogenesis > rRNA biosynthesis > ITS1 rRNA removal > pre-rRNA cleavage factor (SLX9) (2):
GWHGASIY009309, GWHGASIY009303

Protein biosynthesis > ribosome biogenesis > rRNA biosynthesis > ITS1 rRNA removal > pre-rRNA processing endonuclease (NOB1) (1):
GWHGASIY023602

Identifier: 17.1.1.8
Parent bin: Protein biosynthesis > ribosome biogenesis > rRNA biosynthesis
Child terms with annotated genes: Protein biosynthesis > ribosome biogenesis > rRNA biosynthesis > ITS1 rRNA removal > assembly factor (BRX1) (4); Protein biosynthesis > ribosome biogenesis > rRNA biosynthesis > ITS1 rRNA removal > pre-rRNA cleavage factor (SLX9) (2); Protein biosynthesis > ribosome biogenesis > rRNA biosynthesis > ITS1 rRNA removal > pre-rRNA processing endonuclease (NOB1) (1)
